Phospholipid metabolism in Aquitalea aquatica

Class: Lipid metabolism. Proteins placed by automatic annotation (unreviewed entries).

Member: acyl phosphate:glycerol-3-phosphate acyltransferase (EC 2.3.1.275). Genes: plsY (H2Z84_07435, A0A838Y4E8)
  an acyl phosphate + sn-glycerol 3-phosphate = a 1-acyl-sn-glycero-3-phosphate + phosphate [RHEA:34075]
Member: phosphate acyltransferase (EC 2.3.1.274). Genes: plsX (H2Z84_12310, A0A838Y9G4)
  a fatty acyl-[ACP] + phosphate = an acyl phosphate + holo-[ACP] [RHEA:42292]
